Solute transport > primary active transport > P-type ATPase superfamily > P3 family > P3A-type proton-translocating ATPase (AHA)
Physcomitrium patens, MapMan bin assignment (PLAZA 5.0)

Identifier: 24.1.2.3.1
Parent bin: Solute transport > primary active transport > P-type ATPase superfamily > P3 family

Genes assigned to this bin (8):
- LOC112277771 (plasma membrane ATPase 4)
- LOC112280278 (plasma membrane ATPase)
- Pp3c9_14700
- Pp3c7_2650
- LOC112275718 (plasma membrane ATPase)
- LOC112290448 (plasma membrane ATPase)
- Pp3c12_3320
- LOC112280191 (plasma membrane ATPase)
